Organism: Homo sapiens

Components:
- KIF1C (Kinesin-like protein KIF1C, UniProt O43896)
- THOC5 (THO complex subunit 5, UniProt Q13769)
- CCDC9B (Coiled-coil domain-containing protein 9B, UniProt Q6ZUT6)
- C19orf47 (Uncharacterized protein C19orf47, UniProt Q8N9M1)
- THOC1 (THO complex subunit 1, UniProt Q96FV9)

hu.MAP: huMAP3_08963.1
Evidence: machine learning method evidence used in automatic assertion (ECO:0008004)

Complex: Predicted complex C19orf47-CCDC9B-KIF1C-THOC1 and others
Complex Portal accession: CPX-16613